Metabolic network rhea_BUCAI of Buchnera aphidicola subsp. Acyrthosiphon pisum (strain APS) (Acyrthosiphon pisum symbiotic bacterium): one group of reactions.

- 4-hydroxy-tetrahydrodipicolinate synthase: (2S,4S)-4-hydroxy-2,3,4,5-tetrahydrodipicolinate + H(+) + H2O <=> pyruvate + L-aspartate 4-semialdehyde [generic compartment 1]. Genes: BU096
- argininosuccinate lyase: H(+) + fumarate + L-arginine <=> Argininosuccinic acid [generic compartment 1]. Genes: BU051
- imidazole glycerol-phosphate synthase: 5-amino-1-(5-phospho-beta-D-ribosyl)imidazole-4-carboxamide + D-erythro-1-(imidazol-4-yl)glycerol 3-phosphate + H(+) + L-glutamate <=> 5-[(5-phospho-1-deoxy-D-ribulos-1-ylimino)methylamino]-1-(5-phospho-beta-D-ribosyl)imidazole-4-carboxamide + L-glutamine [generic compartment 1]. Genes: BU103 or BU105
- adenylosuccinate lyase: 5-amino-1-(5-phospho-beta-D-ribosyl)imidazole-4-carboxamide + fumarate <=> (2S)-2-[5-amino-1-(5-phospho-beta-D-ribosyl)imidazole-4-carboxamido]succinate [generic compartment 1]. Genes: BU263
- adenylosuccinate lyase: N6-(1,2-Dicarboxyethyl)-AMP <=> AMP + 4 H(+) + fumarate [generic compartment 1]. Genes: BU263

Group: Lyases: carbon-nitrogen lyases (EC 4.3)
